EMBL GEMs Thermus brockianus GE 1, a genome-scale metabolic model of Thermus brockianus GE 1: subsystems with one or two reactions
The model file names no subsystems; reactions are grouped by the subsystem or pathway that their identifiers have in BiGG, VMH, KEGG or MetaCyc, so a group may be only a fragment of its pathway.

Glycolysis
1. Dehydrogluconokinase, EC 2.7.1.13
   ATP + 2 H+ + 2-Dehydro-D-gluconate → ADP + 6-Phospho-2-dehydro-D-gluconate  (cytosol)
   Genes: WP_071676182.1
2. Phosphogluconate 2 dehydrogenase, EC 1.1.1.43
   NADPH + 6-Phospho-2-dehydro-D-gluconate ⇌ 6-Phospho-D-gluconate + 2 H+ + NADP+  (cytosol)
   Genes: WP_071677631.1

Benzoate degradation
1. 3-oxoadipyl-CoA thiolase, EC 2.3.1.174
   CoA + 3-Oxoadipyl-CoA → Acetyl-CoA + Succinyl-CoA  (cytosol)
   Genes: WP_071676168.1

Tyrosine metabolism
1. 5 carboxymethyl 2 hydroxymuconate delta isomerase, EC 5.3.3.10
   5-Carboxymethyl-2-hydroxymuconate → 5-Carboxy-2-oxohept-3-enedioate  (cytosol)
2. 2-hydroxyhepta-2,4-diene-1,7-dioate isomerase
   2-Hydroxyhepta-2-4-dienedioate ⇌ 2-Oxohept-3-ene-1,7-dioate  (cytosol)
   Genes: WP_071676233.1

Aminosugars metabolism
1. Phosphoacetylglucosamine mutase, EC 5.4.2.3
   N-Acetyl-D-glucosamine 6-phosphate ⇌ N-Acetyl-D-glucosamine 1-phosphate  (cytosol)

Pyruvate Met
1. Acylphosphatase (2), EC 3.6.1.7
   Acetyl phosphate + H2O → Acetate + H+ + Phosphate  (cytosol)
   Genes: WP_071676516.1

Nucleotides
1. Adenylate kinase (d form)
   DAMP + DATP ⇌ 2 DADP  (cytosol)
   Genes: WP_071677265.1
2. Sulfate adenylyltransferase, EC 2.7.7.4
   ATP + H+ + Sulfate → Adenosine 5'-phosphosulfate + Diphosphate  (cytosol)
   Genes: WP_071677549.1

Thiamine metabolism
1. 4 amino 5 hydroxymethyl 2 methylpyrimidine synthetase
   5-amino-1-(5-phospho-D-ribosyl)imidazole + 2 H+ → 4-Amino-5-hydroxymethyl-2-methylpyrimidine + Glycolaldehyde + Phosphate  (cytosol)
   Genes: WP_071677559.1

IMP Biosynthesis
1. Phosphoribosylaminoimidazole carboxylase, EC 4.1.1.21
   5-amino-1-(5-phospho-D-ribosyl)imidazole + CO2 ⇌ 5-amino-1-(5-phospho-D-ribosyl)imidazole-4-carboxylate + H+  (cytosol)
   Genes: WP_071677434.1 and WP_071677435.1

Redox Metabolism
1. Aldehyde dehydrogenase  formaldehyde  NAD, EC 1.2.1.46
   Formaldehyde + H2O + NAD+ → Formate + 2 H+ + NADH  (cytosol)
   Genes: WP_071677857.1 or WP_071677859.1

Sulfur metabolism
1. Adenosine 5'-phosphosulfate reductase;, EC 1.8.4.10
   Adenosine 5'-phosphosulfate + Reduced thioredoxin → AMP + 2 H+ + Sulfite + Oxidized thioredoxin  (cytosol)
   Genes: WP_071677552.1
2. Metanesulfonate reductase  NADPH2, EC 1.8.2.2
   3 H2O + 3 NADP+ + Methanethiol ⇌ 4 H+ + Methanesulfonate + 3 NADPH  (cytosol)

Butanoate metabolism
1. R R  butanediol dehydrogenase, EC 1.1.1.4
   NAD+ + R R 2 3 Butanediol ⇌ H+ + NADH + R Acetoin  (cytosol)
   Genes: WP_071676218.1
2. HCO3 equilibration reaction, EC 4.2.1.1
   CO2 + H2O ⇌ H+ + Bicarbonate  (cytosol)
   Genes: none (spontaneous)

Other Amino Acid Metabolism
1. D amino acid oxidase, EC 1.4.3.3
   D-Alanine + H2O + O2 → Hydrogen peroxide + Ammonium + Pyruvate  (cytosol)
   Genes: WP_071676527.1

Secondary transporters
1. 2-dehydro-3-deoxy-D-gluconate transport via proton symport, reversible
   2-Dehydro-3-deoxy-D-gluconate [extracellular space] + H+ [extracellular space] ⇌ 2-Dehydro-3-deoxy-D-gluconate [cytosol] + H+ [cytosol]
2. D sorbitol transport in via proton symport
   H+ [extracellular space] + D-Sorbitol [extracellular space] → H+ [cytosol] + D-Sorbitol [cytosol]
   Genes: WP_071677341.1

UTP/CTP de novo Synthesis
1. DHORD3, EC 1.3.3.1
   (S)-Dihydroorotate + Menaquinone 6 ⇌ Orotate + Menaquinol 6  (cytosol)
   Genes: WP_071677966.1

Fructose and mannose metabolism
1. D Fructose 1 phosphate D glyceraldehyde 3 phosphate lyase, EC 4.1.2.13
   D-Fructose 1-phosphate ⇌ Dihydroxyacetone phosphate + D-Glyceraldehyde  (cytosol)
   Genes: WP_071677159.1
2. D sorbitol dehydrogenase  D fructose producing, EC 1.1.1.15
   NAD+ + D-Sorbitol → D-Fructose + H+ + NADH  (cytosol)

Wood Ljungadhl Pathway
1. Formate Dehydrogenase(Ferredoxin dependent)
   CO2 + H+ + Ferredoxin (reduced form 4:2) → Formate + Ferredoxin (oxidized form 4:2)  (cytosol)
   Genes: WP_071676158.1

Phosphate and sulfur
1. FMN dependent monooxygenase  taurine
   O2 + Taurine + Flavin mononucleotide reduced → FMN + H+ + H2O + Sulfite + Aminoacetaldehyde  (cytosol)

Respiratory chain
1. FRDO, EC 1.18.1.2
   NADP+ + Reduced ferredoxin ⇌ H+ + NADPH + Oxidized ferredoxin  (cytosol)

Glycerolipid metabolism
1. D-Glyceraldehyde dehydrogenase, EC 1.2.1.3
   D-Glyceraldehyde + H2O + NAD+ → (R)-Glycerate + 2 H+ + NADH  (cytosol)
   Genes: WP_071677857.1

Calvin cycle/Pentose phosphate pathway
1. Glyoxalase I; Ni-dependent, EC 4.4.1.5
   (R)-S-Lactoylglutathione ⇌ Reduced glutathione + Methylglyoxal  (cytosol)

Glycine, serine, alanine, and threonine metabolism
1. HSDx, EC 1.1.1.3
   L-Homoserine + NAD+ ⇌ L-Aspartate 4-semialdehyde + H+ + NADH  (cytosol)

Citrate cycle (TCA cycle)
1. Isocitrate dehydrogenase (NAD), EC 1.1.1.41
   Isocitrate + NAD+ ⇌ 2-Oxoglutarate + CO2 + NADH  (cytosol)
   Genes: WP_071677090.1

Starch and sucrose metabolism
1. Alpha glucosidase, EC 3.2.1.20
   H2O + Maltose → 2 D-Glucose  (cytosol)
   Genes: WP_071677592.1

Polyprenyl Metabolism
1. 2C-methyl-D-erythritol 2,4 cyclodiphosphate dehydratase
   2-C-methyl-D-erythritol 2,4-cyclodiphosphate + H+ → 1-hydroxy-2-methyl-2-(E)-butenyl 4-diphosphate + H2O  (cytosol)
   Genes: WP_084720306.1

Terpenoid backbone biosynthesis
1. 2C-methyl-D-erythritol 2,4 cyclodiphosphate dehydratase
   2-C-methyl-D-erythritol 2,4-cyclodiphosphate + NADPH → 1-hydroxy-2-methyl-2-(E)-butenyl 4-diphosphate + H2O + NADP+  (cytosol)
   Genes: WP_084720306.1

1 2 Propanediol Catabolism
1. Methylmalonate-semialdehyde dehydrogenase (propanol), EC 1.2.1.87
   CoA + NAD+ + Propanal ⇌ H+ + NADH + Propanoyl-CoA  (cytosol)
   Genes: WP_071678067.1

Inositol Metabolism
1. Methylmalonate-semialdehyde dehydrogenase (malonic semialdehyde), EC 1.2.1.27
   CoA + Malonate semialdehyde + NAD+ → Acetyl-CoA + CO2 + NADH  (cytosol)
   Genes: WP_071678067.1

Mannitol Metabolism
1. Mannitol dehydrogenase (fructose), EC 1.1.1.67
   NAD+ + D-Mannitol → D-Fructose + H+ + NADH  (cytosol)
   Genes: WP_071676479.1
2. Mannitol dehydrogenase, EC 1.1.1.255
   NAD+ + D-Mannitol ⇌ H+ + D-Mannose + NADH  (cytosol)
   Genes: WP_071676479.1

Nicotinate and nicotinamide metabolism
1. NAPRTase, EC 2.4.2.11
   H+ + Nicotinate + 5-Phospho-alpha-D-ribose 1-diphosphate → Nicotinate D-ribonucleotide + Diphosphate  (cytosol)
   Genes: WP_071677820.1

Other
1. Ammomnium proton dissociation
   H+ + Ammonia ⇌ Ammonium  (cytosol)
   Genes: none (spontaneous)

Biomass and maintenance functions
1. Nucleoside-triphosphatase (ATP), EC 3.6.4.9
   ATP + H2O → ADP + H+ + Phosphate  (cytosol)
   Genes: WP_071676556.1 or WP_071677949.1
2. ATP maintenance requirement, EC 3.6.1.15, 3.6.1.3, 3.6.1.5
   ATP + H2O → ADP + H+ + Phosphate  (cytosol)
   Genes: none (spontaneous)

Glycine, serine and threonine metabolism
1. 2-Oxobutanoate dehydrogenase, cytosolic
   2-Oxobutanoate + CoA + NAD+ → CO2 + NADH + Propanoyl-CoA  (cytosol)
   Genes: WP_071676847.1 and WP_071677141.1 and WP_071677834.1 and WP_071677835.1

Photorespiration/Glyoxylate Degredation
1. Oxalate decarboxylase, EC 4.1.1.2
   H+ + Oxalate → CO2 + Formate  (cytosol)
   Genes: WP_071677523.1

Aromatic Acid Breakdown
1. Phenylacetic acid transport via outer membrane porin
   Phenylacetic acid [extracellular space] ⇌ Phenylacetic acid [periplasm]
   Genes: WP_071678080.1

Gluconeogenesis
1. Pyruvate dehydrogenase (lipoamide), EC 1.2.4.1
   H+ + Pyruvate + Lipoamide → CO2 + S-Acetyldihydrolipoamide  (cytosol)
   Genes: WP_071677052.1
2. Pyruvate dehydrogenase (dihydrolipoamide) reversible, EC 2.3.1.12
   CoA + S-Acetyldihydrolipoamide ⇌ Acetyl-CoA + Dihydrolipoamide  (cytosol)
   Genes: WP_071677053.1

Respiration
1. Polyphosphate kinase
   ATP + Diphosphate → ADP + Inorganic triphosphate  (cytosol)
   Genes: WP_071678249.1

ATP-driven transport
1. Raffinose transport via ABC system (import)
   ATP [cytosol] + H2O [cytosol] + Raffinose [extracellular space] → ADP [cytosol] + H+ [cytosol] + Phosphate [cytosol] + Raffinose [cytosol]
   Genes: WP_071676931.1 and WP_071676932.1 and WP_071676933.1

Pentose and glucuronate interconversions
1. Ribitol transport in via proton symporter
   H+ [extracellular space] + Ribitol [extracellular space] → H+ [cytosol] + Ribitol [cytosol]
2. Ribitol dehydrogenase, EC 1.1.1.56
   NAD+ + Ribitol ⇌ H+ + NADH + D-Ribulose  (cytosol)
   Genes: WP_071677225.1

Alanine, aspartate and glutamate metabolism
1. Serine-pyruvate aminotransferase, EC 2.6.1.51
   Pyruvate + L-Serine ⇌ L-Alanine + Hydroxypyruvate  (cytosol)
   Genes: WP_071677809.1

SUCC transport
1. Succinate transport via ABC system
   ATP [cytosol] + H2O [cytosol] + Succinate [extracellular space] → ADP [cytosol] + H+ [cytosol] + Phosphate [cytosol] + Succinate [cytosol]
   Genes: WP_071676178.1

Cofactor and Prosthetic Group Metabolism
1. Hydrogen peroxide reductase (thioredoxin), EC 1.11.1.16
   Hydrogen peroxide + Reduced thioredoxin → 2 H2O + Oxidized thioredoxin  (cytosol)
   Genes: (WP_071676436.1 and WP_084720298.1) or (WP_071676625.1 and WP_084720298.1) or (WP_071676703.1 and WP_084720298.1)

Tryptophan metabolism
1. Tryptophan transaminase, EC 2.6.1.27
   2-Oxoglutarate + L-Tryptophan ⇌ L-Glutamate + Indolepyruvate  (cytosol)
   Genes: WP_018111466.1 or WP_071677358.1

Aminosugar metabolism
1. UDP-N-acetyl-D-glucosamine 2-epimerase (Hydrolysis), EC 5.1.3.7
   H2O + UDP-N-acetyl-D-glucosamine → N-Acetyl-D-mannosamine + H+ + UDP  (cytosol)
   Genes: WP_018111489.1